Pla2g15
Organism: Mus musculus (translated from human by orthology)
Identifier: Q8VEB4
Protein name: Lysosomal phospholipase A and acyltransferase

Regulation collected from pathway and interaction resources:
- Binding partners, no direction known: Immt [HPRD, SPIKE; PMID 16169070, 16713569]